Peptidoglycan biosynthesis - Candidate division WWE3 bacterium RAAC2_WWE3_1
KEGG pathway wwe00550
Organism: Candidate division WWE3 bacterium RAAC2_WWE3_1 (Prokaryotes > Bacteria > Bacteria incertae sedis > Bacteria candidate phyla)
Genes are placed on KEGG's reference pathway by orthology. The organism may not use every step.
Class: Metabolism > Glycan biosynthesis and metabolism

Reactions
- UDP-N-acetyl-alpha-D-glucosamine => UDP-N-acetyl-3-(1-carboxyvinyl)-D-glucosamine. Phosphoenolpyruvate + UDP-N-acetyl-alpha-D-glucosamine <=> UDP-N-acetyl-3-(1-carboxyvinyl)-D-glucosamine + Orthophosphate (R00660, EC 2.5.1.7). Catalysed by UDP-N-acetylglucosamine 1-carboxyvinyltransferase: P147_WWE3C01G0159.
- UDPMurNAc(oyl-L-Ala-D-gamma-Glu-L-Lys-D-Ala-D-Ala) + di-trans,poly-cis-Undecaprenyl phosphate => MurAc(oyl-L-Ala-D-gamma-Glu-L-Lys-D-Ala-D-Ala)-diphospho-undecaprenol. UDPMurNAc(oyl-L-Ala-D-gamma-Glu-L-Lys-D-Ala-D-Ala) + di-trans,poly-cis-Undecaprenyl phosphate <=> UMP + MurAc(oyl-L-Ala-D-gamma-Glu-L-Lys-D-Ala-D-Ala)-diphospho-undecaprenol (R05629, EC 2.7.8.13). Catalysed by phospho-N-acetylmuramoyl-pentapeptide-transferase: P147_WWE3C01G0160.
- MurAc(oyl-L-Ala-D-gamma-Glu-L-Lys-D-Ala-D-Ala)-diphospho-undecaprenol => Undecaprenyl-diphospho-N-acetylmuramoyl-(N-acetylglucosamine)-L-alanyl-gamma-D-glutamyl-L-lysyl-D-alanyl-D-alanine. MurAc(oyl-L-Ala-D-gamma-Glu-L-Lys-D-Ala-D-Ala)-diphospho-undecaprenol + UDP-N-acetyl-alpha-D-glucosamine <=> Undecaprenyl-diphospho-N-acetylmuramoyl-(N-acetylglucosamine)-L-alanyl-gamma-D-glutamyl-L-lysyl-D-alanyl-D-alanine + UDP (R05662, EC 2.4.1.227). Catalysed by UDP-N-acetylglucosamine--N-acetylmuramyl-(pentapeptide) pyrophosphoryl-undecaprenol N-acetylglucosamine transferase: P147_WWE3C01G0162.
- Undecaprenyl-diphospho-N-acetylmuramoyl-(N-acetylglucosamine)-L-alanyl-gamma-D-glutamyl-L-lysyl-D-alanyl-D-alanine => Undecaprenyl-diphospho-N-acetylmuramoyl-(N-acetylglucosamine)-L-alanyl-D-isoglutaminyl-L-lysyl-D-alanyl-D-alanine. ATP + Undecaprenyl-diphospho-N-acetylmuramoyl-(N-acetylglucosamine)-L-alanyl-gamma-D-glutamyl-L-lysyl-D-alanyl-D-alanine + Ammonia <=> ADP + Orthophosphate + Undecaprenyl-diphospho-N-acetylmuramoyl-(N-acetylglucosamine)-L-alanyl-D-isoglutaminyl-L-lysyl-D-alanyl-D-alanine (R05030, EC 6.3.5.13). Catalysed by lipid II isoglutaminyl synthase (glutamine-hydrolysing): P147_WWE3C01G0699.
- UDP-N-acetylmuramoyl-L-alanyl-D-glutamyl-6-carboxy-L-lysyl-D-alanyl-D-alanine + di-trans,poly-cis-Undecaprenyl phosphate => Undecaprenyl-diphospho-N-acetylmuramoyl-L-alanyl-D-glutamyl-meso-2,6-diaminopimeloyl-D-alanyl-D-alanine. UDP-N-acetylmuramoyl-L-alanyl-D-glutamyl-6-carboxy-L-lysyl-D-alanyl-D-alanine + di-trans,poly-cis-Undecaprenyl phosphate <=> UMP + Undecaprenyl-diphospho-N-acetylmuramoyl-L-alanyl-D-glutamyl-meso-2,6-diaminopimeloyl-D-alanyl-D-alanine (R05630, EC 2.7.8.13). Catalysed by phospho-N-acetylmuramoyl-pentapeptide-transferase: P147_WWE3C01G0160.
- Undecaprenyl-diphospho-N-acetylmuramoyl-L-alanyl-D-glutamyl-meso-2,6-diaminopimeloyl-D-alanyl-D-alanine => Undecaprenyl-diphospho-N-acetylmuramoyl-(N-acetylglucosamine)-L-alanyl-D-glutamyl-meso-2,6-diaminopimeloyl-D-alanyl-D-alanine. Undecaprenyl-diphospho-N-acetylmuramoyl-L-alanyl-D-glutamyl-meso-2,6-diaminopimeloyl-D-alanyl-D-alanine + UDP-N-acetyl-alpha-D-glucosamine <=> Undecaprenyl-diphospho-N-acetylmuramoyl-(N-acetylglucosamine)-L-alanyl-D-glutamyl-meso-2,6-diaminopimeloyl-D-alanyl-D-alanine + UDP (R05032, EC 2.4.1.227). Catalysed by UDP-N-acetylglucosamine--N-acetylmuramyl-(pentapeptide) pyrophosphoryl-undecaprenol N-acetylglucosamine transferase: P147_WWE3C01G0162.
- di-trans,poly-cis-Undecaprenol => di-trans,poly-cis-Undecaprenyl phosphate. ATP + di-trans,poly-cis-Undecaprenol <=> ADP + di-trans,poly-cis-Undecaprenyl phosphate (R05626, EC 2.7.1.66). Catalysed by undecaprenol kinase: P147_WWE3C01G0284.
- trans,trans-Farnesyl diphosphate => di-trans,poly-cis-Undecaprenyl diphosphate. trans,trans-Farnesyl diphosphate + 8 Isopentenyl diphosphate <=> di-trans,poly-cis-Undecaprenyl diphosphate + 8 Diphosphate (R06447, EC 2.5.1.31). Catalysed by undecaprenyl diphosphate synthase: P147_WWE3C01G0851.
- di-trans,poly-cis-Undecaprenyl diphosphate => di-trans,poly-cis-Undecaprenyl phosphate. di-trans,poly-cis-Undecaprenyl diphosphate + H2O <=> di-trans,poly-cis-Undecaprenyl phosphate + Orthophosphate (R05627, EC 3.6.1.27). Catalysed by undecaprenyl-diphosphatase: P147_WWE3C01G0048, bacA (P147_WWE3C01G0876).

Other genes on the map
- P147_WWE3C01G0441: hypothetical protein [K05366; EC 2.4.99.28, 3.4.16.4]
- P147_WWE3C01G0010: D-alanyl-D-alanine carboxypeptidase [K07258; EC 3.4.16.4]
- P147_WWE3C01G0668: hypothetical protein [K07258; EC 3.4.16.4]
